Organism: Mus musculus. Proteins placed by automatic annotation (unreviewed entries).

Sub-pathway: GMP from XMP (L-Gln route)
Step 1 of 1: GMP synthase (glutamine-hydrolyzing) (EC 6.3.5.2). Genes: Gmps (B2RRH9)
  XMP + L-glutamine + ATP + H2O = GMP + L-glutamate + AMP + diphosphate + 2 H(+) [RHEA:11680]

Pathway: GMP biosynthesis (purine metabolism) in Mus musculus.
